1,4-dihydroxy-2-naphthoate biosynthesis in Acidobacterium capsulatum ATCC 51196

Class: Quinol/quinone metabolism. Proteins placed by automatic annotation (unreviewed entries).

Other members. Genes: menC (ACP_0173, C1F8P4)
